A KEGG organism pathway
Organism: Ferrimonas balearica (Prokaryotes > Bacteria > other Gammaproteobacteria > Ferrimonas)
Projected from a reference pathway through KEGG orthologs, so not all of it need apply to this organism.

## Reactions
  D-Fructose => D-Fructose 6-phosphate. ATP + D-Fructose <=> ADP + D-Fructose 6-phosphate (R00760, EC 2.7.1.4). Catalysed by fructokinase: Fbal_1113.
  D-Fructose 1,6-bisphosphate => D-Fructose 6-phosphate. D-Fructose 1,6-bisphosphate + H2O <=> D-Fructose 6-phosphate + Orthophosphate (R00762, EC 3.1.3.11). Catalysed by fructose-1,6-bisphosphatase I: Fbal_0576.
  D-Fructose 1,6-bisphosphate <=> D-Glyceraldehyde 3-phosphate. D-Fructose 1,6-bisphosphate <=> Glycerone phosphate + D-Glyceraldehyde 3-phosphate (R01068, EC 4.1.2.13). Catalysed by fructose-bisphosphate aldolase, class II: Fbal_3078.
  D-Glyceraldehyde 3-phosphate <=> Glycerone phosphate (R01015, EC 5.3.1.1). Catalysed by triosephosphate isomerase (TIM): Fbal_2878.
  D-Fructose 1-phosphate <=> Glycerone phosphate + D-Glyceraldehyde (R02568, EC 4.1.2.13). Catalysed by fructose-bisphosphate aldolase, class II: Fbal_3078.
  2-(alpha-D-Mannosyl)-3-phosphoglycerate => 2-O-(alpha-D-Mannosyl)-D-glycerate. 2-(alpha-D-Mannosyl)-3-phosphoglycerate + H2O <=> 2-O-(alpha-D-Mannosyl)-D-glycerate + Orthophosphate (R05790, EC 3.1.3.70). Catalysed by mannosyl-3-phosphoglycerate phosphatase: Fbal_3160.
  D-Mannitol 1-phosphate <=> Mannitol. D-Mannitol 1-phosphate + H2O <=> Mannitol + Orthophosphate (R02167, EC 3.1.3.22). Catalysed by mannitol-1-/sugar-/sorbitol-6-/2-deoxyglucose-6-phosphatase: Fbal_0374.

Name of this pathway: Fructose and mannose metabolism - Ferrimonas balearica
KEGG pathway fbl00051
Class: Metabolism > Carbohydrate metabolism
